Beta-ketoadipate pathway in Paenimyroides viscosum

Class: Aromatic compound metabolism. Proteins placed by automatic annotation (unreviewed entries).

Sub-pathway: 5-oxo-4,5-dihydro-2-furylacetate from catechol
Step 1 of 3: catechol 1,2-dioxygenase (EC 1.13.11.1). Genes: catA (EG242_04490, A0A3P1B455)
  catechol + O2 = cis,cis-muconate + 2 H(+) [RHEA:23852]
Step 3 of 3: muconolactone Delta-isomerase (EC 5.3.3.4). Genes: EG242_04485 (A0A3P1B3U3)
  (S)-muconolactone = (4,5-dihydro-5-oxofuran-2-yl)-acetate [RHEA:12348]
